# Amino acid metabolism > degradation > arginine > urease accessory protein activities > urease accessory protein (ureF)

Organism: Spirodela polyrhiza
Source: MapMan bin assignment (PLAZA 5.0)

Genes assigned to this bin (1):
- Spipo6G0054600

Identifier: 4.2.1.3.2
Parent bin: Amino acid metabolism > degradation > arginine > urease accessory protein activities
